Xylan degradation in Tricholomella constricta

Class: Glycan degradation. Proteins placed by automatic annotation (unreviewed entries).

Other members. Genes: D9615_000074 (A0A8H5MBV7)
